Carbon fixation pathways in prokaryotes - Hyphobacterium sp. CCMP332
KEGG pathway hyt00720
Organism: Hyphobacterium sp. CCMP332 (Prokaryotes > Bacteria > Alphaproteobacteria > Hyphobacterium)
Projected from a reference pathway through KEGG orthologs, so not all of it need apply to this organism.
Class: Metabolism > Energy metabolism

Carbon fixation is an important pathway for autotrophs living in various environments. Plants and cyanobacteria fix CO2 as organic compounds using solar energy mainly by the reductive pentose phosphate cycle (also called Calvin cycle, Calvin-Benson cycle, or Calvin-Benson-Bassham cycle). There are, at least, five additional carbon fixation pathways known to exist in autotrophic bacteria and archaea, which differ in reducing compounds, energy source, and oxygen sensitivity of enzymes. (i) The reductive citric acid cycle (Arnon-Buchanan cycle) is found in microaerophiles and anaerobes, such as green sulfur bacteria. In one complete turn of this cycle, four molecules of CO2 are fixed by the enzymes that are sensitive to oxygen, resulting in the production of one molecule of oxaloacetate, which is itself an intermediate of the cycle. (ii) The reductive acetyl-CoA pathway (Wood-Ljungdahl pathway) is found in strictly anaerobic bacteria and archaea (Proteobacteria, Planctomycetes, Spirochaetes, and Euryarchaeota), some of which are methane-forming. A bifunctional enzyme, carbon monoxide dehydrogenase/acetyl-CoA synthase, catalyzes the reactions from CO2 to CO and from CO2 to a methyl group, and then to generate acetyl-CoA. (iii) The 3-hydroxypropionate bicycle is found in some green non-sulphur bacteria of the family Chloroflexaceae. In one complete turn of this bicycle, three molecules of bicarbonate are converted into one molecule of pyruvate. In addition, this bicycle provides the secondary benefit of useful intermediates for biosynthesis: acetyl-CoA, glyoxylate, and succinyl-CoA. (iv) The hydroxypropionate-hydroxybutyrate cycle is found in aerobic Crenarchaeota, Acidianus, Metallosphaera, and Sulfolobales. Some of the intermediates and the carboxylation reactions are the same as in the 3-hydroxypropionate bicycle. One complete turn of this cycle generates two molecules of acetyl-CoA, one of which is reutilized in the the cycle and the other is removed for cell material biosynthesis. (v) The dicarboxylate-hydroxybutyrate cycle was named after its intermediates: succinate (a kind of dicarboxylate) and hydroxybutyrate. This cycle has been found only in Ignicoccus hospitals, a strictly anaerobic hyperthermophilic archaea. Recent genome study suggests that this cycle may exist in Desulfurococcales (to which Ignicoccus belongs) and Thermoproteales (a taxon close to the origin of archaea). The first half of the cycle, from acetyl-CoA to succinate-CoA, corresponds to the reductive citric acid cycle and the latter half of the cycle, from succinate-CoA to two molecules of acetyl-CoA, corresponds to the hydroxypropionate-hydroxybutyrate cycle.

## Reductive citrate cycle (Arnon-Buchanan cycle) (module M00173, partly present)
Step 1: Acetyl-CoA => Pyruvate. 2 Reduced ferredoxin + Acetyl-CoA + CO2 + 2 H+ <=> 2 Oxidized ferredoxin + Pyruvate + CoA (R01196, EC 1.2.7.11). Catalysed by 2-oxoglutarate/2-oxoacid ferredoxin oxidoreductase subunit alpha: HXX25_05405; 2-oxoglutarate/2-oxoacid ferredoxin oxidoreductase subunit beta: HXX25_05410.
Step 2: Pyruvate => Phosphoenolpyruvate. ATP + Pyruvate + Orthophosphate <=> AMP + Phosphoenolpyruvate + Diphosphate (R00206, EC 2.7.9.1). Catalysed by pyruvate, orthophosphate dikinase: HXX25_07845.
Step 3: Phosphoenolpyruvate => Oxaloacetate. Reaction R00345. No gene is listed for this step.
Step 4: Oxaloacetate => (S)-Malate. (S)-Malate + NAD+ <=> Oxaloacetate + NADH + H+ (R00342, EC 1.1.1.37). Catalysed by malate dehydrogenase: mdh (HXX25_12710).
Step 5: (S)-Malate <=> Fumarate. (S)-Malate <=> Fumarate + H2O (R01082, EC 4.2.1.2). Catalysed by fumarate hydratase, class II: fumC (HXX25_02355).
Step 6: Fumarate <=> Succinate. Quinone + Succinate <=> Hydroquinone + Fumarate (R02164, EC 1.3.5.1). Catalysed by succinate dehydrogenase flavoprotein subunit: HXX25_10570; succinate dehydrogenase cytochrome b subunit: sdhC (HXX25_10560); succinate dehydrogenase membrane anchor subunit: sdhD (HXX25_10565).
Step 7: Succinate => Succinyl-CoA. Reaction R00405. No gene is listed for this step.
Step 8: Succinyl-CoA => 2-Oxoglutarate. 2 Reduced ferredoxin + Succinyl-CoA + CO2 + 2 H+ <=> 2 Oxidized ferredoxin + 2-Oxoglutarate + CoA (R01197, EC 1.2.7.11, 1.2.7.3). Catalysed by 2-oxoglutarate/2-oxoacid ferredoxin oxidoreductase subunit alpha: HXX25_05405; 2-oxoglutarate/2-oxoacid ferredoxin oxidoreductase subunit beta: HXX25_05410.
Step 9: 2-Oxoglutarate => Isocitrate. Isocitrate + NADP+ <=> 2-Oxoglutarate + CO2 + NADPH + H+ (R00267, EC 1.1.1.42). Catalysed by isocitrate dehydrogenase: HXX25_02985.
Step 10: Isocitrate => cis-Aconitate. Isocitrate <=> cis-Aconitate + H2O (R01900, EC 4.2.1.3). Catalysed by aconitate hydratase: acnA (HXX25_10930).
Step 11: cis-Aconitate => Citrate. Citrate <=> cis-Aconitate + H2O (R01325, EC 4.2.1.3). Catalysed by aconitate hydratase: acnA.
Step 12: Citrate => (3S)-Citryl-CoA. Reaction R01322. No gene is listed for this step.
Step 13: (3S)-Citryl-CoA => Oxaloacetate + Acetyl-CoA. Reaction R00354. No gene is listed for this step.

## Further reactions
* Acetyl-CoA => Malonyl-CoA. ATP + Acetyl-CoA + HCO3- <=> ADP + Orthophosphate + Malonyl-CoA (R00742, EC 6.4.1.2). Catalysed by acetyl-CoA carboxylase, biotin carboxylase subunit: accC (HXX25_04005); acetyl-CoA carboxylase carboxyl transferase subunit alpha: HXX25_01105; acetyl-CoA carboxylase carboxyl transferase subunit beta: HXX25_12620; acetyl-CoA carboxylase biotin carboxyl carrier protein: accB (HXX25_04010).
* (S)-Methylmalonyl-CoA => (R)-Methylmalonyl-CoA. (R)-Methylmalonyl-CoA <=> (S)-Methylmalonyl-CoA (R02765, EC 5.1.99.1). Catalysed by methylmalonyl-CoA/ethylmalonyl-CoA epimerase: mce (HXX25_04420).
* (R)-Methylmalonyl-CoA <=> Succinyl-CoA (R00833, EC 5.4.99.2). Catalysed by methylmalonyl-CoA mutase: scpA (HXX25_03430), HXX25_03435.
* Acetoacetyl-CoA => Acetyl-CoA. 2 Acetyl-CoA <=> CoA + Acetoacetyl-CoA (R00238, EC 2.3.1.9). Catalysed by acetyl-CoA C-acetyltransferase: HXX25_01435, HXX25_02065, HXX25_08525.
* 10-Formyltetrahydrofolate => 5,10-Methenyltetrahydrofolate. 5,10-Methenyltetrahydrofolate + H2O <=> 10-Formyltetrahydrofolate + H+ (R01655, EC 3.5.4.9). Catalysed by methylenetetrahydrofolate dehydrogenase (NADP+) / methenyltetrahydrofolate cyclohydrolase: folD (HXX25_12410).
* 5,10-Methenyltetrahydrofolate => 5,10-Methylenetetrahydrofolate. 5,10-Methylenetetrahydrofolate + NADP+ <=> 5,10-Methenyltetrahydrofolate + NADPH (R01220, EC 1.5.1.5). Catalysed by methylenetetrahydrofolate dehydrogenase (NADP+) / methenyltetrahydrofolate cyclohydrolase: folD.
* 5,10-Methylenetetrahydrofolate => 5-Methyltetrahydrofolate. 5-Methyltetrahydrofolate + NAD+ <=> 5,10-Methylenetetrahydrofolate + NADH + H+ (R07168, EC 1.5.1.54). Catalysed by methylenetetrahydrofolate reductase (NADH): metF (HXX25_02115).
* Acetate => Acetyl-CoA. ATP + Acetate + CoA <=> AMP + Diphosphate + Acetyl-CoA (R00235, EC 6.2.1.1). Catalysed by acetyl-CoA synthetase: acs (HXX25_11710).
